Heme A biosynthesis in Zavarzinia aquatilis

Class: Porphyrin-containing compound metabolism. Proteins placed by automatic annotation (unreviewed entries).

Sub-pathway: heme A from heme O
Step 1 of 1: heme a synthase (EC 1.17.99.9). Genes: ctaA (DKG74_02055, A0A317EKI6)
  Fe(II)-heme o + 2 A + H2O = Fe(II)-heme a + 2 AH2 [RHEA:63388]
